# Streptomycin biosynthesis - Homoserinibacter sp. YIM 151385
KEGG pathway hom00521
Organism: Homoserinibacter sp. YIM 151385 (Prokaryotes > Bacteria > Actinomycetota > Homoserinibacter)
The steps and any description are KEGG's general ones. This genome's genes are matched to them by orthology.
Class: Metabolism > Biosynthesis of other secondary metabolites

Streptomycin is an aminocyclitol-aminoglycoside antibiotic produced by Streptomyces griseus. Streptomycin consists of aminocyclitol (streptidine), 6-deoxyhexose (streptose), and N-methyl-L-glucosamine moieties, which are formed by independent biosynthetic pathways. All of the moieties are derived from D-glucose. The streptidine moiety is synthesized via myo-inositol, which is then oxidized at C-1 and transaminated to give scyllo-inosamine. After phosphorylation, the compound is transamidinated by arginine. The same procedure is repeated at the C-3 position. The streptose moiety is made from D-glucose via a dTDP-glucose pathway. The exact biosynthetic route for the N-methyl-L-glucosamine moiety is unknown, though the biosynthetic gene cluster have been proposed.

## dTDP-L-Rha biosynthesis, Glc-1P => dTDP-L-Rha (module M00793, complete in this genome)
1) D-Glucose 1-phosphate => dTDP-glucose. dTTP + D-Glucose 1-phosphate <=> Diphosphate + dTDP-glucose (R02328, EC 2.7.7.24). Catalysed by glucose-1-phosphate thymidylyltransferase: rfbA (OF852_12700).
2) dTDP-glucose => dTDP-4-oxo-6-deoxy-D-glucose. dTDP-glucose <=> dTDP-4-oxo-6-deoxy-D-glucose + H2O (R06513, EC 4.2.1.46). Catalysed by dTDP-glucose 4,6-dehydratase: rfbB (OF852_12680).
3) dTDP-4-oxo-6-deoxy-D-glucose => dTDP-4-dehydro-beta-L-rhamnose. Reaction R06514. No gene is listed for this step.
4) dTDP-4-dehydro-beta-L-rhamnose => dTDP-L-rhamnose. dTDP-L-rhamnose + NADP+ <=> dTDP-4-dehydro-beta-L-rhamnose + NADPH + H+ (R02777, EC 1.1.1.133). Catalysed by dTDP-4-dehydrorhamnose reductase: rfbD (OF852_12675).

## Further reactions
  D-Glucose 1-phosphate <=> D-Glucose 6-phosphate (R08639, EC 5.4.2.2). Catalysed by phosphoglucomutase: pgm (OF852_09295).
  1D-myo-Inositol 3-phosphate => myo-Inositol. 1D-myo-Inositol 3-phosphate + H2O <=> myo-Inositol + Orthophosphate (R01187, EC 3.1.3.25). Catalysed by myo-inositol-1(or 4)-monophosphatase: OF852_08565.
  D-Glucose => D-Glucose 6-phosphate. ATP + D-Glucose <=> ADP + D-Glucose 6-phosphate (R00299, EC 2.7.1.2). Catalysed by glucokinase: OF852_01800, OF852_04015, OF852_07410.

## Compounds on the reference map, across all species
D-Glucose; D-Glucose 6-phosphate; D-Glucose 1-phosphate; myo-Inositol; Streptomycin; dTDP-4-dehydro-beta-L-rhamnose; 2,4,6/3,5-Pentahydroxycyclohexanone; dTDP-glucose; Streptidine 6-phosphate; Streptomycin 6-phosphate; 1-Amino-1-deoxy-scyllo-inositol; Dihydrostreptomycin 6-phosphate; 1-Amino-1-deoxy-scyllo-inositol 4-phosphate; 1-Guanidino-1-deoxy-scyllo-inositol 4-phosphate; 1D-1-Guanidino-3-amino-1,3-dideoxy-scyllo-inositol; dTDP-L-rhamnose; dTDP-L-dihydrostreptose; 1D-myo-Inositol 3-phosphate; 1-Guanidino-1-deoxy-scyllo-inositol; 1D-1-Guanidino-1-deoxy-3-dehydro-scyllo-inositol; O-(1->4)-alpha-L-Dihydrostreptosyl-streptidine 6-phosphate; NDP-N-methyl-L-glucosamine; N1-Amidinostreptamine 6-phosphate; dTDP-4-oxo-6-deoxy-D-glucose

## Modules complete in this genome
  dTDP-L-Rha biosynthesis, Glc-1P => dTDP-L-Rha (M00793)

## Related pathways
  Polyketide sugar unit biosynthesis
